tRNA modification in Mahella australiensis 50-1 BON

Genome GCF_000213255.1 (Clostridia); 28 of 67 orthologous groups present.

- DusA, tRNA-dihydrouridine synthase (COG0042; EC 1.3.1.91): MAHAU_RS08245 (WP_041644487.1, 323 aa)
  (1) 5,6-dihydrouridine(20) in tRNA + NADP(+) = uridine(20) in tRNA + NADPH + H(+). (2) 5,6-dihydrouridine(20) in tRNA + NAD(+) = uridine(20) in tRNA + NADH + H(+)
- MiaA, tRNA A37 N6-isopentenylltransferase MiaA (COG0324; EC 2.5.1.75): MAHAU_RS09600 (WP_013781532.1, 308 aa)
  adenosine(37) in tRNA + dimethylallyl diphosphate = N(6)-dimethylallyladenosine(37) in tRNA + diphosphate
- MiaB, tRNA A37 methylthiotransferase MiaB (COG0621; EC 2.8.4.3): MAHAU_RS03555 (WP_013780349.1, 443 aa), MAHAU_RS04715 (WP_041644351.1, 434 aa), MAHAU_RS09615 (WP_013781535.1, 443 aa)
  N(6)-dimethylallyladenosine(37) in tRNA + (sulfur carrier)-SH + AH2 + 2 S-adenosyl-L-methionine = 2-methylsulfanyl-N(6)-dimethylallyladenosine(37) in tRNA + (sulfur carrier)-H + 5'-deoxyadenosine + L-methionine + A + S-adenosyl-L-homocysteine + 2 H(+)
- TsaB, tRNA A37 threonylcarbamoyladenosine modification protein TsaB (COG1214): MAHAU_RS06285 (WP_013780886.1, 229 aa)
- TsaC, tRNA A37 threonylcarbamoyladenosine synthetase subunit TsaC/SUA5/YrdC (COG0009; EC 2.7.7.87): MAHAU_RS00210 (WP_013779700.1, 350 aa)
  L-threonine + hydrogencarbonate + ATP = L-threonylcarbamoyladenylate + diphosphate + H2O
- TsaD, tRNA A37 threonylcarbamoyltransferase TsaD (COG0533; EC 2.3.1.234): MAHAU_RS06295 (WP_013780888.1, 333 aa)
  L-threonylcarbamoyladenylate + adenosine(37) in tRNA = N(6)-L-threonylcarbamoyladenosine(37) in tRNA + AMP + H(+)
- TsaE, tRNA A37 threonylcarbamoyladenosine biosynthesis protein TsaE (COG0802): MAHAU_RS06280 (WP_013780885.1, 152 aa)
- TcdA, tRNA A37 threonylcarbamoyladenosine dehydratase (COG1179): MAHAU_RS04660 (WP_013780563.1, 239 aa)
- TrmD, tRNA G37 N-methylase TrmD (COG0336; EC 2.1.1.228): MAHAU_RS05275 (WP_013780688.1, 233 aa)
  guanosine(37) in tRNA + S-adenosyl-L-methionine = N(1)-methylguanosine(37) in tRNA + S-adenosyl-L-homocysteine + H(+)
- MnmA, tRNA U34 2-thiouridine synthase MnmA/TrmU, contains the PP-loop ATPase domain (COG0482; EC 2.8.1.13): MAHAU_RS06750 (WP_013780980.1, 360 aa)
  S-sulfanyl-L-cysteinyl-[protein] + uridine(34) in tRNA + AH2 + ATP = 2-thiouridine(34) in tRNA + L-cysteinyl-[protein] + A + AMP + diphosphate + H(+)
- MnmE, tRNA U34 5-carboxymethylaminomethyl modifying GTPase MnmE/TrmE (COG0486): MAHAU_RS06930 (WP_041643931.1, 197 aa), MAHAU_RS14680 (WP_013782493.1, 460 aa)
- MnmG, tRNA U34 5-carboxymethylaminomethyl modifying enzyme MnmG/GidA (COG0445): MAHAU_RS14675 (WP_013782492.1, 624 aa)
- PcnB, tRNA nucleotidyltransferase/poly(A) polymerase (COG0617; EC 2.7.7.72): MAHAU_RS07580 (WP_013781133.1, 463 aa)
  a tRNA precursor + 2 CTP + ATP = a tRNA with a 3' CCA end + 3 diphosphate
- QueA, S-adenosylmethionine:tRNA-ribosyltransferase-isomerase (queuine synthetase) (COG0809; EC 2.4.99.17): MAHAU_RS09435 (WP_013781499.1, 342 aa)
  7-aminomethyl-7-carbaguanosine(34) in tRNA + S-adenosyl-L-methionine = epoxyqueuosine(34) in tRNA + adenine + L-methionine + 2 H(+)
- SpoU, tRNA G18 (ribose-2'-O)-methylase SpoU (COG0566; EC 2.1.1.34): MAHAU_RS08620 (WP_013781343.1, 261 aa), MAHAU_RS10845 (WP_013781773.1, 249 aa)
  guanosine(18) in tRNA + S-adenosyl-L-methionine = 2'-O-methylguanosine(18) in tRNA + S-adenosyl-L-homocysteine + H(+)
- TadA, tRNA(Arg) A34 adenosine deaminase TadA (COG0590; EC 3.5.4.33): MAHAU_RS11515 (WP_013781904.1, 156 aa)
  adenosine(34) in tRNA + H2O + H(+) = inosine(34) in tRNA + NH4(+)
- RluF, tRNA(Tyr)-35 pseudouridylate synthase RluF (COG1187): MAHAU_RS04775 (WP_041644353.1, 238 aa)
- Tgt, Queuine/archaeosine tRNA-ribosyltransferase (COG0343; EC 2.4.2.29): MAHAU_RS04600 (WP_013780549.1, 374 aa)
  7-aminomethyl-7-carbaguanine + guanosine(34) in tRNA = 7-aminomethyl-7-carbaguanosine(34) in tRNA + guanine
- TilS, tRNA(Ile)-lysidine synthase TilS/MesJ or tRNA-C32 2-thiocytidine synthase TtcA (COG0037; EC 6.3.4.19;EC 2.8.1.-): MAHAU_RS01320 (WP_013779921.1, 240 aa), MAHAU_RS03030 (WP_049783328.1, 453 aa)
  cytidine(34) in tRNA(Ile2) + L-lysine + ATP = lysidine(34) in tRNA(Ile2) + AMP + diphosphate + H(+)
- TmcAL, tRNA(Met) C34-N4-acetylcytidine synthase TmcAL (COG1323; EC 6.3.4.-): MAHAU_RS04985 (WP_013780630.1, 408 aa)
- Trm4, tRNA-C34 or C48 C5-methylase Trm4/Trm9 (COG0144; EC:2.1.1.229;EC 2.1.1.-): MAHAU_RS04910 (WP_013780614.1, 447 aa)
  5-(carboxymethyl)uridine(34) in tRNA + S-adenosyl-L-methionine = 5-(2-methoxy-2-oxoethyl)uridine(34) in tRNA + S-adenosyl-L-homocysteine
- TrmA, tRNA/tmRNA/rRNA uracil-C5-methylase, TrmA/RlmC/RlmD family (COG2265; EC 2.1.1.35;EC 2.1.1.189;EC 2.1.1.190): MAHAU_RS14135 (WP_013782389.1, 456 aa)
  uridine(54) in tRNA + S-adenosyl-L-methionine = 5-methyluridine(54) in tRNA + S-adenosyl-L-homocysteine + H(+); uridine(747) in 23S rRNA + S-adenosyl-L-methionine = 5-methyluridine(747) in 23S rRNA + S-adenosyl-L-homocysteine + H(+); uridine(1939) in 23S rRNA + S-adenosyl-L-methionine = 5-methyluridine(1939) in 23S rRNA + S-adenosyl-L-homocysteine + H(+)
- TrmFO, Folate-dependent tRNA-U54 methylase TrmFO/GidA (COG1206; EC 2.1.1.74): MAHAU_RS04170 (WP_013780473.1, 440 aa)
  (1) uridine(54) in tRNA + (6R)-5,10-methylene-5,6,7,8-tetrahydrofolate + NADH + H(+) = 5-methyluridine(54) in tRNA + (6S)-5,6,7,8-tetrahydrofolate + NAD(+). (2) uridine(54) in tRNA + (6R)-5,10-methylene-5,6,7,8-tetrahydrofolate + NADPH + H(+) = 5-methyluridine(54) in tRNA + (6S)-5,6,7,8-tetrahydrofolate + NADP(+)
- CmoM, tRNA-U34 5-carboxymethoxyuridine methylase CmoM (COG2227; EC:2.1.1.-): MAHAU_RS06790 (WP_013780987.1, 250 aa), MAHAU_RS09760 (WP_013781564.1, 248 aa)
- TapT, tRNA-U47 aminocarboxypropyltransferase TapT (COG1187; EC:2.5.1.25): MAHAU_RS04775 (WP_041644353.1, 238 aa)
  a uridine in tRNA + S-adenosyl-L-methionine = a 3-[(3S)-3-amino-3-carboxypropyl]uridine in tRNA + S-methyl-5'-thioadenosine + H(+)
- TrmN6, tRNA1(Val) A37 N6-methylase TrmN6 (COG4123; EC 2.1.1.223): MAHAU_RS11040 (WP_013781811.1, 252 aa)
  adenosine(37) in tRNA1(Val) + S-adenosyl-L-methionine = N(6)-methyladenosine(37) in tRNA1(Val) + S-adenosyl-L-homocysteine + H(+)
- TruA, tRNA-U38,U39,U40 pseudouridine synthase TruA (COG0101; EC 5.4.99.12): MAHAU_RS10575 (WP_013781722.1, 245 aa)
  uridine(38/39/40) in tRNA = pseudouridine(38/39/40) in tRNA
- TruB, tRNA-U55 pseudouridine synthase TruB (COG0130; EC 5.4.99.25): MAHAU_RS05165 (WP_013780666.1, 300 aa)
  uridine(55) in tRNA = pseudouridine(55) in tRNA
Not found in this genome: MiaE (COG4445), Bud32 (COG3642), Pcc1 (COG2892), Trm11 (COG1041), TrmB (COG0220), MnmC (COG4121), QueC (COG0603), QueD (COG0720), QueE (COG0602), QueFC (COG0780), QueG (COG1600), CCA1 (COG1746), Cgi121 (COG1617), Gcd14 (COG2519), Pus10 (COG1258), SEN2 (COG1676), SelU (COG2603), Tan1 (COG1818), Thg1 (COG4021), TiaS (COG1571), TmcA (COG1444), Trl1 (COG5324), Trm5 (COG2520), Trm7 (COG0293), TrmJ (COG0565), Dcm (COG0270), CmoB (COG0500), TrmK (COG2384), TrmL (COG0219), TrmO (COG1720), TrmR (COG4122), TrmY (COG1901), Trm1 (COG1867), Trm10 (COG2419), Trm14 (COG0116), TruD (COG0585), Tyw1 (COG0731), Tyw3 (COG1590),  (COG2117)
